Organism: Herbaspirillum seropedicae SmR1. Proteins placed by automatic annotation (unreviewed entries).

Sub-pathway: N(2)-acetyl-L-ornithine from L-glutamate
Step 1 of 4: amino-acid N-acetyltransferase (EC 2.3.1.1). Genes: argA (Hsero_3459, D8IPP2)
  L-glutamate + acetyl-CoA = N-acetyl-L-glutamate + CoA + H(+) [RHEA:24292]
Step 1 of 4: amino-acid N-acetyltransferase (EC 2.3.1.1); glutamate N-acetyltransferase (EC 2.3.1.35). Genes: argJ (Hsero_0349, D8IW77)
  L-glutamate + acetyl-CoA = N-acetyl-L-glutamate + CoA + H(+) [RHEA:24292]
  N(2)-acetyl-L-ornithine + L-glutamate = N-acetyl-L-glutamate + L-ornithine [RHEA:15349]
Step 2 of 4: acetylglutamate kinase (EC 2.7.2.8). Genes: argB (Hsero_4301, D8IUN8)
  N-acetyl-L-glutamate + ATP = N-acetyl-L-glutamyl 5-phosphate + ADP [RHEA:14629]
Step 3 of 4: N-acetyl-gamma-glutamyl-phosphate reductase (EC 1.2.1.38). Genes: argC (Hsero_3848, D8IRY3), argC (Hsero_2792, D8IYV2)
  N-acetyl-L-glutamate 5-semialdehyde + phosphate + NADP(+) = N-acetyl-L-glutamyl 5-phosphate + NADPH + H(+) [RHEA:21588]
Step 4 of 4: acetylornithine transaminase (EC 2.6.1.11). Genes: argM (Hsero_3327, D8J225)
  N(2)-acetyl-L-ornithine + 2-oxoglutarate = N-acetyl-L-glutamate 5-semialdehyde + L-glutamate [RHEA:18049]

Sub-pathway: carbamoyl phosphate from bicarbonate
Step 1 of 1: carbamoyl-phosphate synthase (glutamine-hydrolyzing) (EC 6.3.5.5). Genes: carA (Hsero_1378, D8IP74)
  hydrogencarbonate + L-glutamine + 2 ATP + H2O = carbamoyl phosphate + L-glutamate + 2 ADP + phosphate + 2 H(+) [RHEA:18633]
  L-glutamine + H2O = L-glutamate + NH4(+) [RHEA:15889]
Step 1 of 1: carbamoyl-phosphate synthase (glutamine-hydrolyzing) (EC 6.3.5.5); carbamoyl-phosphate synthase (ammonia) (EC 6.3.4.16). Genes: carB (Hsero_1379, D8IP75)
  hydrogencarbonate + L-glutamine + 2 ATP + H2O = carbamoyl phosphate + L-glutamate + 2 ADP + phosphate + 2 H(+) [RHEA:18633]
  hydrogencarbonate + NH4(+) + 2 ATP = carbamoyl phosphate + 2 ADP + phosphate + 2 H(+) [RHEA:18029]

Sub-pathway: L-arginine from L-ornithine and carbamoyl phosphate
Step 1 of 3: ornithine carbamoyltransferase (EC 2.1.3.3). Genes: argF (Hsero_1429, D8IPC5)
  carbamoyl phosphate + L-ornithine = L-citrulline + phosphate + H(+) [RHEA:19513]
Step 2 of 3: argininosuccinate synthase (EC 6.3.4.5). Genes: argG (Hsero_1428, D8IPC4)
  L-citrulline + L-aspartate + ATP = 2-(N(omega)-L-arginino)succinate + AMP + diphosphate + H(+) [RHEA:10932]
Step 3 of 3: argininosuccinate lyase (EC 4.3.2.1). Genes: argH (Hsero_2929, D8IZS8)
  2-(N(omega)-L-arginino)succinate = fumarate + L-arginine [RHEA:24020]

Pathway: L-arginine biosynthesis (amino-acid biosynthesis) in Herbaspirillum seropedicae SmR1.
